Organism: Marinobacterium marinum. Proteins placed by automatic annotation (unreviewed entries).

Sub-pathway: L-leucine from 3-methyl-2-oxobutanoate
Step 1 of 4: 2-isopropylmalate synthase (EC 2.3.3.13). Genes: leuA (H1S06_09360, A0A7W1WYH1), leuA (H1S06_10720, A0A7W1WZ63)
  3-methyl-2-oxobutanoate + acetyl-CoA + H2O = (2S)-2-isopropylmalate + CoA + H(+) [RHEA:21524]
Step 2 of 4: 3-isopropylmalate dehydratase (EC 4.2.1.33). Genes: leuD (H1S06_05905, A0A7W2ABW2), leuC (H1S06_05910, A0A7W2AC95)
  (2R,3S)-3-isopropylmalate = (2S)-2-isopropylmalate [RHEA:32287]
Step 3 of 4: 3-isopropylmalate dehydrogenase (EC 1.1.1.85). Genes: leuB (H1S06_05900, A0A7W2AAH5)
  (2R,3S)-3-isopropylmalate + NAD(+) = 4-methyl-2-oxopentanoate + CO2 + NADH [RHEA:32271]
Step 4 of 4: branched-chain-amino-acid transaminase (EC 2.6.1.42). Genes: H1S06_14840 (A0A7W1X0P0)
  L-valine + 2-oxoglutarate = 3-methyl-2-oxobutanoate + L-glutamate [RHEA:24813]
  L-isoleucine + 2-oxoglutarate = (S)-3-methyl-2-oxopentanoate + L-glutamate [RHEA:24801]
  L-leucine + 2-oxoglutarate = 4-methyl-2-oxopentanoate + L-glutamate [RHEA:18321]

Pathway: L-leucine biosynthesis (amino-acid biosynthesis) in Marinobacterium marinum.
